Pentose and glucuronate interconversion in Histidinibacterium lentulum

Class: Carbohydrate metabolism. Proteins placed by automatic annotation (unreviewed entries).

Member: glucuronate isomerase (EC 5.3.1.12). Genes: uxaC (EAT49_12450, A0A3N2QY12)
  D-glucuronate = D-fructuronate [RHEA:13049]
  aldehydo-D-galacturonate = keto-D-tagaturonate [RHEA:27702]
Member: mannonate dehydratase (EC 4.2.1.8). Genes: uxuA (EAT49_05075, A0A3N2R8G1)
  D-mannonate = 2-dehydro-3-deoxy-D-gluconate + H2O [RHEA:20097]
